Coenzyme A biosynthesis in Cellulomonas aerilata

Class: Cofactor biosynthesis. Proteins placed by automatic annotation (unreviewed entries).

Sub-pathway: CoA from (R)-pantothenate
Step 1 of 5: pantothenate kinase (EC 2.7.1.33). Genes: coaA (CAE01nite_06390, A0A512D8V0)
  (R)-pantothenate + ATP = (R)-4'-phosphopantothenate + ADP + H(+) [RHEA:16373]
Step 3 of 5: phosphopantothenoylcysteine decarboxylase (EC 4.1.1.36); phosphopantothenate--cysteine ligase (CTP) (EC 6.3.2.5). Genes: coaBC (CAE01nite_11530, A0A512DAC4)
  N-[(R)-4-phosphopantothenoyl]-L-cysteine + H(+) = (R)-4'-phosphopantetheine + CO2 [RHEA:16793]
  (R)-4'-phosphopantothenate + L-cysteine + CTP = N-[(R)-4-phosphopantothenoyl]-L-cysteine + CMP + diphosphate + H(+) [RHEA:19397]
Step 4 of 5: pantetheine-phosphate adenylyltransferase (EC 2.7.7.3). Genes: coaD (CAE01nite_34990, A0A512DH12)
  (R)-4'-phosphopantetheine + ATP + H(+) = 3'-dephospho-CoA + diphosphate [RHEA:19801]
Step 5 of 5: dephospho-CoA kinase (EC 2.7.1.24). Genes: coaE (CAE01nite_29230, A0A512DFE1)
  3'-dephospho-CoA + ATP = ADP + CoA + H(+) [RHEA:18245]
